AGORA2 Streptococcus sanguinis SK1057: Valine, leucine, and isoleucine metabolism
Organism: Streptococcus sanguinis SK1057
26 reactions and 19 genes.

- (R)-2,3-Dihydroxy-3-methylbutanoate → 3-methyl-2-oxobutanoate + H2O in the cytosol. dihydroxy-acid dehydratase (2,3-dihydroxy-3-methylbutanoate) (EC 4.2.1.9), encoded by 888821.3.48.peg.
- 3-Carboxy-3-hydroxy-4-methylpentanoate + CoA + H+ ⇌ 3-methyl-2-oxobutanoate + Acetyl-CoA + H2O in the cytosol. 3-methyl-2-oxobutanoate synthase (EC 2.3.3.13, 4.1.3.12), encoded by 888821.3.1471.peg.
- 2-Oxoglutarate + L-valine ⇌ 3-methyl-2-oxobutanoate + L-glutamate in the cytosol. Valine Transaminase (EC 2.6.1.42, 2.6.1.6), encoded by 888821.3.1236_18.peg.
- 2-Oxoglutarate + L-isoleucine ⇌ 3-methyl-2-oxopentanoate + L-glutamate in the cytosol. Isoleucine Transaminase (EC 2.6.1.42), encoded by 888821.3.1236_18.peg.
- 3-methyl-2-oxopentanoate + CoA + NAD+ → 2-methylbutanoyl-CoA(4-) + CO2 + NADH in the cytosol. 2-oxoisovalerate dehydrogenase (acylating; 3-methyl-2-oxopentanoate) (EC 1.2.1.25), no gene assigned.
- 2 2-methylbutanoyl-CoA(4-) + O2 → 2 2-methylcrotonoyl-CoA(4-) + 2 H2O in the cytosol. (S)-2-methylbutanoyl-CoA:oxygen 2,3-oxidoreductase (EC 1.3.8.1), encoded by HMPREF9394_RS08520.
- 2-Oxoglutarate + L-leucine ⇌ 4-methyl-2-oxopentanoate + L-glutamate in the cytosol. Leucine Transaminase (EC 2.6.1.42, 2.6.1.6, 2.6.1.67), encoded by 888821.3.1236_18.peg.
- 4-methyl-2-oxopentanoate + CoA + NAD+ ⇌ CO2 + Isovaleryl-CoA + NADH in the cytosol. 2-oxoisovalerate dehydrogenase (acylating; 4-methyl-2-oxopentaoate) (EC 1.2.1.25), no gene assigned.
- D-erythro-3-Methylmalate + NAD+ → 2-Oxobutanoate + CO2 + NADH in the cytosol. (2R,3S)-3-methylmalate:NAD+ oxidoreductase, encoded by 888821.3.1470.peg.
- 2-Oxobutanoate + Hydroxy ethyl Thiamin diphosphate ⇌ (S)-2-Aceto-2-hydroxybutanoate + Thiamine diphosphate in the cytosol. (S)-2-Aceto-2-hydroxybutanoate pyruvate-lyase (carboxylating) (EC 2.2.1.6), encoded by 888821.3.506_6.peg or 888821.3.507_7.peg.
- (S)-2-Aceto-2-hydroxybutanoate ⇌ (R)-3-Hydroxy-3-methyl-2-oxopentanoate in the cytosol. (S)-2-Aceto-2-hydroxybutanoate isomerase (EC 1.1.1.86, 5.4.99.3), encoded by (WP_004185453.1 or HMPREF9394_RS08710) or (HMPREF9394_RS08710 or WP_004185453.1).
- (R)-2,3-Dihydroxy-3-methylpentanoate + NADP+ ⇌ (R)-3-Hydroxy-3-methyl-2-oxopentanoate + H+ + NADPH in the cytosol. (R)-2,3-Dihydroxy-3-methylpentanoate:NADP+ oxidoreductase (EC 1.1.1.86), encoded by (WP_004185453.1 or HMPREF9394_RS08710) or (HMPREF9394_RS08710 or WP_004185453.1).
- (S)-2-Aceto-2-hydroxybutanoate + H+ + NADPH ⇌ (R)-2,3-Dihydroxy-3-methylpentanoate + NADP+ in the cytosol. ketol-acid reductoisomerase (2-Acetolactate) (EC 1.1.1.86), encoded by 888821.3.508.peg.
- (R)-2,3-Dihydroxy-3-methylpentanoate → 3-methyl-2-oxopentanoate + H2O in the cytosol. Dihydroxy-acid dehydratase (2,3-dihydroxy-3-methylpentanoate) (EC 4.2.1.9), encoded by 888821.3.48.peg.
- H+ + Pyruvate + Thiamine diphosphate → CO2 + Hydroxy ethyl Thiamin diphosphate in the cytosol. pyruvatethiamin diphosphate acetaldehydetransferase (EC 2.2.1.6), encoded by ((HMPREF9394_RS08715 or WP_002893659.1) and HMPREF9394_RS08720) or (HMPREF9394_RS04710 and HMPREF9394_RS04705) or WP_002920162.1.
- (S)-2-Acetolactate + Thiamine diphosphate ⇌ Hydroxy ethyl Thiamin diphosphate + Pyruvate in the cytosol. 2-Acetolactate pyruvate-lyase (carboxylating) (EC 2.2.1.6), encoded by 888821.3.506_6.peg or 888821.3.507_7.peg.
- H+ + 2 Pyruvate → (S)-2-Acetolactate + CO2 in the cytosol. acetolactate synthase (EC 2.2.1.6), encoded by WP_002920162.1.
- (S)-2-Acetolactate ⇌ 2-Oxo-3-hydroxyisovalerate in the cytosol. (S)-2-Acetolactate isomerase (EC 5.4.99.3, 1.1.1.86), encoded by 888821.3.508.peg.
- (R)-2,3-Dihydroxy-3-methylbutanoate + NADP+ ⇌ 2-Oxo-3-hydroxyisovalerate + H+ + NADPH in the cytosol. ketol-acid reductoisomerase (2,3-dihydroxy-3-methylbutanoate) (EC 1.1.1.86), encoded by 888821.3.508.peg.
- (R)-2,3-Dihydroxy-3-methylbutanoate + NADP+ ⇌ (S)-2-Acetolactate + H+ + NADPH in the cytosol. ketol-acid reductoisomerase (2,3-dihydroxy-3-methylbutanoate) (EC 1.1.1.86), encoded by 888821.3.508.peg.
- S-Acetyldihydrolipoamide + Thiamine diphosphate → Hydroxy ethyl Thiamin diphosphate + lipoamide in the cytosol. Lipoamide synthase (EC 1.2.4.1), encoded by HMPREF9394_RS04710 and HMPREF9394_RS04705.
- 3-Carboxy-2-hydroxy-4-methylpentanoate + NAD+ ⇌ 3-Carboxy-4-methyl-2-oxopentanoate + H+ + NADH in the cytosol. 3-isopropylmalate dehydrogenase (EC 1.1.1.85), encoded by 888821.3.1470.peg.
- 3-Carboxy-4-methyl-2-oxopentanoate + H+ → 4-methyl-2-oxopentanoate + CO2 in the cytosol. 2-Oxo-4-methyl-3-carboxypentanoate decarboxylation (EC 1.1.1.85), no gene assigned.
- 3-Carboxy-2-hydroxy-4-methylpentanoate ⇌ 2-Isopropylmaleate + H2O in the cytosol. 3-isopropylmalate dehydratase (EC 4.2.1.33), encoded by 888821.3.1467_16.peg or 888821.3.1468_15.peg.
- 2-Isopropylmaleate + H2O ⇌ 3-Carboxy-3-hydroxy-4-methylpentanoate in the cytosol. 2-isopropylmalate hydratase (EC 4.2.1.33), encoded by 888821.3.1467_16.peg or 888821.3.1468_15.peg.
- L-erythro-3-Methylmalyl-CoA ⇌ H2O + H+ + Mesaconyl-CoA in the cytosol. (2R,3S)-2-methylmalyl-CoA hydro-lyase (2-methylfumaryl-CoA-forming), encoded by DQM63_RS02170.